Organism: Streptomyces inhibens. Proteins placed by automatic annotation (unreviewed entries).

Sub-pathway: L-histidine from 5-phospho-alpha-D-ribose 1-diphosphate
Step 1 of 9: ATP phosphoribosyltransferase (EC 2.4.2.17). Genes: hisG (DY245_22465, A0A371Q0G9)
  1-(5-phospho-beta-D-ribosyl)-ATP + diphosphate = 5-phospho-alpha-D-ribose 1-diphosphate + ATP [RHEA:18473]
Step 2 of 9: phosphoribosyl-ATP diphosphatase (EC 3.6.1.31). Genes: hisE (DY245_22460, A0A371Q0F2)
  1-(5-phospho-beta-D-ribosyl)-ATP + H2O = 1-(5-phospho-beta-D-ribosyl)-5'-AMP + diphosphate + H(+) [RHEA:22828]
Step 3 of 9: phosphoribosyl-AMP cyclohydrolase (EC 3.5.4.19); phosphoribosyl-ATP diphosphatase (EC 3.6.1.31). Genes: hisI (DY245_22895, A0A371Q0D5)
  1-(5-phospho-beta-D-ribosyl)-5'-AMP + H2O = 1-(5-phospho-beta-D-ribosyl)-5-[(5-phospho-beta-D-ribosylamino)methylideneamino]imidazole-4-carboxamide [RHEA:20049]
  1-(5-phospho-beta-D-ribosyl)-ATP + H2O = 1-(5-phospho-beta-D-ribosyl)-5'-AMP + diphosphate + H(+) [RHEA:22828]
Step 4 of 9: 1-(5-phosphoribosyl)-5-[(5-phosphoribosylamino)methylideneamino]imidazole-4-carboxamide isomerase (EC 5.3.1.16); phosphoribosylanthranilate isomerase (EC 5.3.1.24). Genes: priA (DY245_22950, A0A371Q0E5)
  1-(5-phospho-beta-D-ribosyl)-5-[(5-phospho-beta-D-ribosylamino)methylideneamino]imidazole-4-carboxamide = 5-[(5-phospho-1-deoxy-D-ribulos-1-ylimino)methylamino]-1-(5-phospho-beta-D-ribosyl)imidazole-4-carboxamide [RHEA:15469]
  N-(5-phospho-beta-D-ribosyl)anthranilate = 1-(2-carboxyphenylamino)-1-deoxy-D-ribulose 5-phosphate [RHEA:21540]
Step 5 of 9: imidazole glycerol-phosphate synthase (EC 4.3.2.10). Genes: hisF (DY245_22940, A0A371Q058)
  5-[(5-phospho-1-deoxy-D-ribulos-1-ylimino)methylamino]-1-(5-phospho-beta-D-ribosyl)imidazole-4-carboxamide + L-glutamine = D-erythro-1-(imidazol-4-yl)glycerol 3-phosphate + 5-amino-1-(5-phospho-beta-D-ribosyl)imidazole-4-carboxamide + L-glutamate + H(+) [RHEA:24793]
Step 5 of 9: imidazole glycerol-phosphate synthase (EC 4.3.2.10); glutaminase (EC 3.5.1.2). Genes: hisH (DY245_22955, A0A371Q0A6)
  5-[(5-phospho-1-deoxy-D-ribulos-1-ylimino)methylamino]-1-(5-phospho-beta-D-ribosyl)imidazole-4-carboxamide + L-glutamine = D-erythro-1-(imidazol-4-yl)glycerol 3-phosphate + 5-amino-1-(5-phospho-beta-D-ribosyl)imidazole-4-carboxamide + L-glutamate + H(+) [RHEA:24793]
  L-glutamine + H2O = L-glutamate + NH4(+) [RHEA:15889]
Step 6 of 9: imidazoleglycerol-phosphate dehydratase (EC 4.2.1.19). Genes: hisB (DY245_22960, A0A371Q084)
  D-erythro-1-(imidazol-4-yl)glycerol 3-phosphate = 3-(imidazol-4-yl)-2-oxopropyl phosphate + H2O [RHEA:11040]
Step 7 of 9: histidinol-phosphate transaminase (EC 2.6.1.9). Genes: hisC (DY245_22965, A0A371Q063)
  L-histidinol phosphate + 2-oxoglutarate = 3-(imidazol-4-yl)-2-oxopropyl phosphate + L-glutamate [RHEA:23744]
Step 8 of 9: histidinol-phosphatase (EC 3.1.3.15). Genes: hisN (DY245_37385, A0A371PSU4)
  L-histidinol phosphate + H2O = L-histidinol + phosphate [RHEA:14465]
Step 9 of 9: histidinol dehydrogenase (EC 1.1.1.23). Genes: hisD (DY245_22970, A0A371Q0A5)
  L-histidinol + 2 NAD(+) + H2O = L-histidine + 2 NADH + 3 H(+) [RHEA:20641]

Pathway: L-histidine biosynthesis (amino-acid biosynthesis) in Streptomyces inhibens.
